# RNA processing > mRNA sequestration > mRNA-binding regulatory factor (RBP45/47)

Organism: Oryza brachyantha
Source: MapMan bin assignment (PLAZA 5.0)

Genes assigned to this bin (8):
LOC102704127 LOC102712801 LOC102714010 LOC102717092 OB02G28710 OB07G10270 OB07G22040 OB08G15330

Identifier: 16.8.4
Parent bin: RNA processing > mRNA sequestration
